Organism: Nitrogeniibacter mangrovi. Proteins placed by automatic annotation (unreviewed entries).

Member: purine-nucleoside phosphorylase (EC 2.4.2.1). Genes: G3580_10500 (A0A6C1B329)
  a purine D-ribonucleoside + phosphate = a purine nucleobase + alpha-D-ribose 1-phosphate [RHEA:19805]

Pathway: purine nucleoside salvage (purine metabolism) in Nitrogeniibacter mangrovi.
